glutathione redox reactions II

Organism: Drosophila melanogaster
Source: FlyCyc (gene list; steps from MetaCyc) (computationally predicted pathway/genome database)

Reaction steps:
1. 2 glutathione + an oxidized glutaredoxin => glutathione disulfide + a reduced glutaredoxin (EC 1.8.4; PRODISULFREDUCT-A-RXN; spontaneous)
2. a protein with a disulfide bond + a reduced glutaredoxin => a protein with reduced L-cysteine residues + an oxidized glutaredoxin (EC 1.8.4; RXN0-7271)

Identifier: GLUT-REDOX-PWY
Pathway class: Reductant Biosynthesis
Expected taxonomic range: Eukaryota; Bacteria
References: PMID 9571241, 11544348

Summary (from the reference record of this pathway):
General Background

Thiols play several major roles in the cell; they help maintain the redox balance, keep a reduced environment, fight reactive oxygen and nitrogen species, and they are involved in the detoxification of many other toxins and stress-inducing factors (see glutathione-mediated detoxification I). In most organisms, the major thiol is the tripeptide glutathione (γ-Glu-Cys-Gly, known as GSH), whose intracellular concentration ranges from 0.5-10 mM (see γ-glutamyl cycle).

Most of the glutathione pool is kept in its reduced form. For example, in Escherichia coli, the ratio of reduced to oxidized glutathione is 200:1 [PMID 11544348]. The functionality of GSH largely depends on its being in a reduced form.

About This Pathway

Oxidative damage to proteins often results in the formation of mixed disulfides within the polypetides. A primary defense against this damage is mediated by the action of GSH-dependent thiol-disulfide oxidoreductases, also called thioltransferases and best known as glutaredoxins (Grx). These proteins reduce the protein disulfide groups back to their native form [PMID 9571241] (an example for these proteins is reduced glutaredoxin 1 from Escherichia coli).

The glutaredoxins, which are oxidized during this process, are reduced back to active form with electrons that are donated by reduced GSH molecules. In this reaction, two molecules of the reduced form GSH are oxidized, condensing into the single molecule glutathione disulfide. The disulfide is reduced back into two individual GSH molecules by the action of the enzyme glutathione reductase.

Another redox cycle involving glutathione, which is found in eukaryotic organisms, is described in glutathione-peroxide redox reactions.
